Pathway: Galactose metabolism - Bifidobacterium pseudocatenulatum
KEGG pathway bpsc00052
Organism: Bifidobacterium pseudocatenulatum (Prokaryotes > Bacteria > Actinomycetota > Bifidobacterium)
The steps and any description are KEGG's general ones. This genome's genes are matched to them by orthology.
Class: Metabolism > Carbohydrate metabolism

## Galactose degradation, Leloir pathway, galactose => alpha-D-glucose-1P (module M00632, complete in this genome)
Step 1: D-Galactose <=> alpha-D-Galactose (R10619, EC 5.1.3.3). Catalysed by aldose 1-epimerase: BBPC_1250.
Step 2: alpha-D-Galactose => alpha-D-Galactose 1-phosphate. ATP + alpha-D-Galactose <=> ADP + alpha-D-Galactose 1-phosphate (R01092, EC 2.7.1.6). Catalysed by galactokinase: BBPC_1460.
Step 3: alpha-D-Galactose 1-phosphate + UDP-glucose <=> UDP-alpha-D-galactose + D-Glucose 1-phosphate. UDP-glucose + alpha-D-Galactose 1-phosphate <=> D-Glucose 1-phosphate + UDP-alpha-D-galactose (R00955, EC 2.7.7.12). Catalysed by UDPglucose--hexose-1-phosphate uridylyltransferase: BBPC_1461.
Step 4: UDP-alpha-D-galactose <=> UDP-glucose. UDP-glucose <=> UDP-alpha-D-galactose (R00291, EC 5.1.3.2). Catalysed by UDP-glucose 4-epimerase: BBPC_0418.

## Further reactions
  UDP-alpha-D-galactose <=> UDP-alpha-D-galactofuranose (R00505, EC 5.4.99.9). Catalysed by UDP-galactopyranose mutase: BBPC_0167.
  Lactose => alpha-D-Glucose + D-Galactose. Lactose + H2O <=> alpha-D-Glucose + D-Galactose (R01678, EC 3.2.1.23). Catalysed by beta-galactosidase: BBPC_1768, BBPC_1695, BBPC_1743.
  alpha-D-Glucose <=> alpha-D-Glucose 6-phosphate. ATP + alpha-D-Glucose <=> ADP + alpha-D-Glucose 6-phosphate (R01786, EC 2.7.1.2). Catalysed by glucokinase: BBPC_1689.
  Galactan => D-Galactose. Galactan + H2O <=> D-Galactose + Galactan (R01105, EC 3.2.1.23). Catalysed by beta-galactosidase: BBPC_1768, BBPC_1695, BBPC_1743; beta-galactosidase: BBPC_1552, BBPC_0515, BBPC_1390.
  alpha-D-Galactosyl-(1->3)-1D-myo-inositol <=> D-Galactose + myo-Inositol. alpha-D-Galactosyl-(1->3)-1D-myo-inositol + H2O <=> myo-Inositol + D-Galactose (R01194, EC 3.2.1.22). Catalysed by alpha-galactosidase: BBPC_1797, BBPC_1670, BBPC_1812.
  Raffinose => Sucrose. Raffinose + H2O <=> D-Galactose + Sucrose (R01103, EC 3.2.1.22). Catalysed by alpha-galactosidase: BBPC_1797, BBPC_1670, BBPC_1812.
  Sucrose => D-Glucose + D-Fructose. Sucrose + H2O <=> D-Fructose + D-Glucose (R00801, EC 3.2.1.10, 3.2.1.20, 3.2.1.26). Catalysed by oligo-1,6-glucosidase: BBPC_1782, BBPC_1792, BBPC_1807; alpha-glucosidase: BBPC_1736, BBPC_1725, BBPC_0065; beta-fructofuranosidase: BBPC_1329.
  Raffinose => Melibiose. Raffinose + H2O <=> Melibiose + D-Fructose (R02410, EC 3.2.1.26). Catalysed by beta-fructofuranosidase: BBPC_1329.
  Melibiose => D-Galactose + D-Glucose. Melibiose + H2O <=> D-Galactose + D-Glucose (R01101, EC 3.2.1.22). Catalysed by alpha-galactosidase: BBPC_1797, BBPC_1670, BBPC_1812.
  Stachyose => D-Galactose + Raffinose. Stachyose + H2O <=> Raffinose + D-Galactose (R03634, EC 3.2.1.22). Catalysed by alpha-galactosidase: BBPC_1797, BBPC_1670, BBPC_1812.
  Stachyose => D-Gal alpha 1->6D-Gal alpha 1->6D-Glucose. Stachyose + H2O <=> D-Gal alpha 1->6D-Gal alpha 1->6D-Glucose + D-Fructose (R03635, EC 3.2.1.26). Catalysed by beta-fructofuranosidase: BBPC_1329.
  D-Gal alpha 1->6D-Gal alpha 1->6D-Glucose => Melibiose + D-Galactose. D-Gal alpha 1->6D-Gal alpha 1->6D-Glucose + H2O <=> D-Galactose + Melibiose (R05549, EC 3.2.1.22). Catalysed by alpha-galactosidase: BBPC_1797, BBPC_1670, BBPC_1812.
  D-Glucose 1-phosphate <=> UDP-glucose. UTP + D-Glucose 1-phosphate <=> Diphosphate + UDP-glucose (R00289, EC 2.7.7.9). Catalysed by UTP--glucose-1-phosphate uridylyltransferase: BBPC_0961.
  D-Glucose 1-phosphate <=> alpha-D-Glucose 6-phosphate (R00959, EC 5.4.2.2). Catalysed by phosphoglucomutase: BBPC_0380.
  3-beta-D-Galactosyl-sn-glycerol <=> Glycerol + D-Galactose. 3-beta-D-Galactosyl-sn-glycerol + H2O <=> D-Galactose + Glycerol (R01104, EC 3.2.1.22). Catalysed by alpha-galactosidase: BBPC_1797, BBPC_1670, BBPC_1812.
  Epimelibiose <=> D-Mannose + D-Galactose. Epimelibiose + H2O <=> D-Mannose + D-Galactose (R01329, EC 3.2.1.22). Catalysed by alpha-galactosidase: BBPC_1797, BBPC_1670, BBPC_1812.
  Melibiitol <=> D-Sorbitol + D-Galactose. Melibiitol + H2O <=> D-Sorbitol + D-Galactose (R02926, EC 3.2.1.22). Catalysed by alpha-galactosidase: BBPC_1797, BBPC_1670, BBPC_1812.

## Modules complete in this genome
  Galactose degradation, Leloir pathway, galactose => alpha-D-glucose-1P (M00632)
  UDP-Gal biosynthesis, Gal => UDP-Gal (M00554)
  UDP-Galf biosynthesis, UDP-Glc => UDP-Galf (M01004)
